Organism: Alloprevotella tannerae ATCC 51259. Proteins placed by automatic annotation (unreviewed entries).

Sub-pathway: CoA from (R)-pantothenate
Step 1 of 5: pantothenate kinase (EC 2.7.1.33). Genes: coaX (GCWU000325_02688, C9LKC3)
  (R)-pantothenate + ATP = (R)-4'-phosphopantothenate + ADP + H(+) [RHEA:16373]
Step 3 of 5: phosphopantothenoylcysteine decarboxylase (EC 4.1.1.36); phosphopantothenate--cysteine ligase (CTP) (EC 6.3.2.5). Genes: coaBC (GCWU000325_01830, C9LHX6)
  N-[(R)-4-phosphopantothenoyl]-L-cysteine + H(+) = (R)-4'-phosphopantetheine + CO2 [RHEA:16793]
  (R)-4'-phosphopantothenate + L-cysteine + CTP = N-[(R)-4-phosphopantothenoyl]-L-cysteine + CMP + diphosphate + H(+) [RHEA:19397]
Step 4 of 5: pantetheine-phosphate adenylyltransferase (EC 2.7.7.3). Genes: coaD (GCWU000325_00919, C9LFD7)
  (R)-4'-phosphopantetheine + ATP + H(+) = 3'-dephospho-CoA + diphosphate [RHEA:19801]
Step 5 of 5: dephospho-CoA kinase (EC 2.7.1.24). Genes: coaE (GCWU000325_00657, C9LEM7)
  3'-dephospho-CoA + ATP = ADP + CoA + H(+) [RHEA:18245]

Pathway: coenzyme A biosynthesis (cofactor biosynthesis) in Alloprevotella tannerae ATCC 51259.
